Riboflavin biosynthesis in Gluconobacter morbifer G707

Class: Cofactor biosynthesis. Proteins placed by automatic annotation (unreviewed entries).

Sub-pathway: 2-hydroxy-3-oxobutyl phosphate from D-ribulose 5-phosphate
Step 1 of 1: 3,4-dihydroxy-2-butanone-4-phosphate synthase (EC 4.1.99.12); GTP cyclohydrolase II (EC 3.5.4.25). Genes: ribA (GMO_18630, G6XJJ1)
  D-ribulose 5-phosphate = (2S)-2-hydroxy-3-oxobutyl phosphate + formate + H(+) [RHEA:18457]
  GTP + 4 H2O = 2,5-diamino-6-hydroxy-4-(5-phosphoribosylamino)-pyrimidine + formate + 2 phosphate + 3 H(+) [RHEA:23704]

Sub-pathway: riboflavin from 2-hydroxy-3-oxobutyl phosphate and 5-amino-6-(D-ribitylamino)uracil
Step 1 of 2: 6,7-dimethyl-8-ribityllumazine synthase (EC 2.5.1.78). Genes: ribH (GMO_18640, G6XJJ2)
  (2S)-2-hydroxy-3-oxobutyl phosphate + 5-amino-6-(D-ribitylamino)uracil = 6,7-dimethyl-8-(1-D-ribityl)lumazine + phosphate + 2 H2O + H(+) [RHEA:26152]

Not placed at a step:
Other members. Genes: GMO_18610 (G6XJI9)
